Phenylalanine, tyrosine and tryptophan biosynthesis - Pontibacter sp. SGAir0037
KEGG pathway pont00400
Organism: Pontibacter sp. SGAir0037 (Prokaryotes > Bacteria > Bacteroidota > Pontibacter)
The steps and any description are KEGG's general ones. This genome's genes are matched to them by orthology.
Only part of this genome's gene assignments is listed here.
Class: Metabolism > Amino acid metabolism

Reactions
  Phosphoenolpyruvate + D-Erythrose 4-phosphate => 2-Dehydro-3-deoxy-D-arabino-heptonate 7-phosphate. Phosphoenolpyruvate + D-Erythrose 4-phosphate + H2O <=> 2-Dehydro-3-deoxy-D-arabino-heptonate 7-phosphate + Orthophosphate (R01826, EC 2.5.1.54). Catalysed by 3-deoxy-7-phosphoheptulonate synthase: aroF (C1N53_06370).
  2-Dehydro-3-deoxy-D-arabino-heptonate 7-phosphate => 3-Dehydroquinate. 2-Dehydro-3-deoxy-D-arabino-heptonate 7-phosphate <=> 3-Dehydroquinate + Orthophosphate (R03083, EC 4.2.3.4). Catalysed by 3-dehydroquinate synthase: aroB (C1N53_03600), aroB (C1N53_21190).
  3-Dehydroquinate <=> 3-Dehydroshikimate. 3-Dehydroquinate <=> 3-Dehydroshikimate + H2O (R03084, EC 4.2.1.10). Catalysed by 3-dehydroquinate dehydratase II: aroQ (C1N53_00205).
  Chorismate => Anthranilate. Chorismate + Ammonia <=> Anthranilate + Pyruvate + H2O (R00985, EC 4.1.3.27). Catalysed by anthranilate synthase component II: C1N53_19295.
  Chorismate => Anthranilate. Chorismate + L-Glutamine <=> Anthranilate + Pyruvate + L-Glutamate (R00986, EC 4.1.3.27). Catalysed by anthranilate synthase component II: C1N53_19295.
  Phenylpyruvate <=> L-Phenylalanine. L-Phenylalanine + 2-Oxoglutarate <=> Phenylpyruvate + L-Glutamate (R00694, EC 2.6.1.1). Catalysed by aspartate aminotransferase: C1N53_04900, C1N53_18925.
  3-(4-Hydroxyphenyl)pyruvate <=> L-Tyrosine. L-Tyrosine + 2-Oxoglutarate <=> 3-(4-Hydroxyphenyl)pyruvate + L-Glutamate (R00734, EC 2.6.1.1). Catalysed by aspartate aminotransferase: C1N53_04900, C1N53_18925.

Modules complete in this genome
  Tryptophan biosynthesis, chorismate => tryptophan (M00023)
